Pathway: Base excision repair - Flavivirga abyssicola
KEGG pathway fay03410
Organism: Flavivirga abyssicola (Prokaryotes > Bacteria > Bacteroidota > Flavivirga)
Genes are placed on KEGG's reference pathway by orthology. The organism may not use every step.
Class: Genetic Information Processing > Replication and repair

[Genes]
- nth (Q4Q34_17580): endonuclease III [K10773; EC 3.2.2.-, 4.2.99.18]
- Q4Q34_17920: uracil-DNA glycosylase [K03648; EC 3.2.2.27]
- mutY (Q4Q34_05545): A/G-specific adenine glycosylase [K03575; EC 3.2.2.31]
- Q4Q34_05370: DNA-3-methyladenine glycosylase I [K01246; EC 3.2.2.20]
- Q4Q34_05575: exodeoxyribonuclease III [K01142; EC 3.1.11.2]
- Q4Q34_03200: DNA polymerase [K02335; EC 2.7.7.7]
- polA (Q4Q34_09495): DNA polymerase I [K02335; EC 2.7.7.7]
- recJ (Q4Q34_04810): single-stranded-DNA-specific exonuclease RecJ [K07462; EC 3.1.-.-]
- ligA (Q4Q34_19560): NAD-dependent DNA ligase LigA [K01972; EC 6.5.1.2]
